Pathway: Biosynthesis of various plant secondary metabolites - Lysinibacillus canaveralius 3P01SB
KEGG pathway lcan00999
Organism: Lysinibacillus canaveralius 3P01SB
The steps and any description are KEGG's general ones. This genome's genes are matched to them by orthology.
Only part of this genome's gene assignments is listed here.
Class: Metabolism > Biosynthesis of other secondary metabolites

## Reactions
L-Methionine => S-Adenosyl-L-methionine. Orthophosphate + Diphosphate + S-Adenosyl-L-methionine <=> ATP + L-Methionine + H2O (R00177, EC 2.5.1.6). Catalysed by S-adenosylmethionine synthetase: metK (AA0Y26_16545).
